Organism: Agromyces aureus. Proteins placed by automatic annotation (unreviewed entries).

Member: glycine hydroxymethyltransferase (EC 2.1.2.1). Genes: glyA (ATC03_06035, A0A191WDJ8)
  (6R)-5,10-methylene-5,6,7,8-tetrahydrofolate + glycine + H2O = (6S)-5,6,7,8-tetrahydrofolate + L-serine [RHEA:15481]
Member: methylenetetrahydrofolate reductase (NADH) (EC 1.5.1.54); methylenetetrahydrofolate reductase [NAD(P)H] (EC 1.5.1.20). Genes: ATC03_12625 (A0A191WGS4)
  (6S)-5-methyl-5,6,7,8-tetrahydrofolate + NAD(+) = (6R)-5,10-methylene-5,6,7,8-tetrahydrofolate + NADH + H(+) [RHEA:19821]
Member: methylenetetrahydrofolate dehydrogenase (NADP(+)) (EC 1.5.1.5); methenyltetrahydrofolate cyclohydrolase (EC 3.5.4.9). Genes: folD (ATC03_06040, A0A191WDP3)
  (6R)-5,10-methylene-5,6,7,8-tetrahydrofolate + NADP(+) = (6R)-5,10-methenyltetrahydrofolate + NADPH [RHEA:22812]
  (6R)-5,10-methenyltetrahydrofolate + H2O = (6R)-10-formyltetrahydrofolate + H(+) [RHEA:23700]

Pathway: tetrahydrofolate interconversion (one-carbon metabolism) in Agromyces aureus.
